D-glucarate degradation in Candidatus Pantoea varia

Class: Carbohydrate acid metabolism. Proteins placed by automatic annotation (unreviewed entries).

Sub-pathway: 2,5-dioxopentanoate from D-glucarate
Step 1 of 2: glucarate dehydratase (EC 4.2.1.40). Genes: SAMN05428971_3401 (A0A1I5FT42)
  D-glucarate = 5-dehydro-4-deoxy-D-glucarate + H2O [RHEA:14573]
